Organism: Thermanaerothrix daxensis. Proteins placed by automatic annotation (unreviewed entries).

Sub-pathway: (S)-dihydroorotate from bicarbonate
Step 2 of 3: aspartate carbamoyltransferase (EC 2.1.3.2). Genes: pyrB (SE15_03380, A0A0P6XMM5), SE15_04560 (A0A0P6Y4S9)
  carbamoyl phosphate + L-aspartate = N-carbamoyl-L-aspartate + phosphate + H(+) [RHEA:20013]

Sub-pathway: orotate from (S)-dihydroorotate (quinone route)
Step 1 of 1: dihydroorotate dehydrogenase (quinone) (EC 1.3.5.2). Genes: pyrD (SE15_03390, A0A0P6XL80)
  (S)-dihydroorotate + a quinone = orotate + a quinol [RHEA:30187]

Sub-pathway: UMP from orotate
Step 2 of 2: orotidine-5'-phosphate decarboxylase (EC 4.1.1.23); orotate phosphoribosyltransferase (EC 2.4.2.10). Genes: pyrF (SE15_03385, A0A0P6XVC3)
  orotidine 5'-phosphate + H(+) = UMP + CO2 [RHEA:11596]
  orotidine 5'-phosphate + diphosphate = orotate + 5-phospho-alpha-D-ribose 1-diphosphate [RHEA:10380]

Not placed at a step:
Other members. Genes: SE15_09870 (A0A0P6YBB9)

Pathway: UMP biosynthesis via de novo pathway (pyrimidine metabolism) in Thermanaerothrix daxensis.
